Cell cycle organisation > DNA replication > preinitiation > MCM replicative DNA helicase complex
Sorghum bicolor, MapMan bin assignment (PLAZA 5.0)

Identifier: 13.2.1.2
Parent bin: Cell cycle organisation > DNA replication > preinitiation
Child terms with annotated genes: Cell cycle organisation > DNA replication > preinitiation > MCM replicative DNA helicase complex > component MCM2 (1); Cell cycle organisation > DNA replication > preinitiation > MCM replicative DNA helicase complex > component MCM3 (2); Cell cycle organisation > DNA replication > preinitiation > MCM replicative DNA helicase complex > component MCM4 (1); Cell cycle organisation > DNA replication > preinitiation > MCM replicative DNA helicase complex > component MCM5 (1); Cell cycle organisation > DNA replication > preinitiation > MCM replicative DNA helicase complex > component MCM6 (1); Cell cycle organisation > DNA replication > preinitiation > MCM replicative DNA helicase complex > component MCM7 (1); Cell cycle organisation > DNA replication > preinitiation > MCM replicative DNA helicase complex > associated component ETG1 (1); Cell cycle organisation > DNA replication > preinitiation > MCM replicative DNA helicase complex > associated component BICE1 (2)

Cell cycle organisation > DNA replication > preinitiation > MCM replicative DNA helicase complex > component MCM2 (1):
LOC8155437

Cell cycle organisation > DNA replication > preinitiation > MCM replicative DNA helicase complex > component MCM3 (2):
- LOC8076996 (DNA replication licensing factor MCM3 homolog 3)
- Sobic.006G087500

Cell cycle organisation > DNA replication > preinitiation > MCM replicative DNA helicase complex > component MCM4 (1):
- LOC8075459 (DNA replication licensing factor MCM4)

Cell cycle organisation > DNA replication > preinitiation > MCM replicative DNA helicase complex > component MCM5 (1):
- LOC8056390 (DNA replication licensing factor MCM5)

Cell cycle organisation > DNA replication > preinitiation > MCM replicative DNA helicase complex > component MCM6 (1):
- LOC8066643 (DNA replication licensing factor MCM6)

Cell cycle organisation > DNA replication > preinitiation > MCM replicative DNA helicase complex > component MCM7 (1):
LOC8066367

Cell cycle organisation > DNA replication > preinitiation > MCM replicative DNA helicase complex > associated component ETG1 (1):
- LOC8056563 (mini-chromosome maintenance complex-binding protein)

Cell cycle organisation > DNA replication > preinitiation > MCM replicative DNA helicase complex > associated component BICE1 (2):
- LOC8070451 (cell division cycle protein 123 homolog)
- Sobic.003G009400
